N(7)-methylguanine-tRNA biosynthesis in Hanstruepera neustonica

Class: tRNA modification. Proteins placed by automatic annotation (unreviewed entries).

Member: tRNA (guanine(46)-N(7))-methyltransferase (EC 2.1.1.33). Genes: trmB (C1T31_02845, A0A2K1E492)
  guanosine(46) in tRNA + S-adenosyl-L-methionine = N(7)-methylguanosine(46) in tRNA + S-adenosyl-L-homocysteine [RHEA:42708]
